Organism: Mucinivorans hirudinis. Proteins placed by automatic annotation (unreviewed entries).

Sub-pathway: S-adenosyl-L-methionine from L-methionine
Step 1 of 1: methionine adenosyltransferase (EC 2.5.1.6). Genes: metK (BN938_0511, A0A060R6E4), metK (BN938_2769, A0A060RB38)
  L-methionine + ATP + H2O = S-adenosyl-L-methionine + phosphate + diphosphate [RHEA:21080]

Pathway: S-adenosyl-L-methionine biosynthesis (amino-acid biosynthesis) in Mucinivorans hirudinis.
